Ribosome 50S subunit in Candidatus Rhabdochlamydia porcellionis 15C

Genome GCF_015356815.2 (Chlamydiota); 31 of 33 orthologous groups present.

- RplA, Ribosomal protein L1 (COG0081): RHAB15C_RS02390 (WP_194844927.1, 236 aa)
- RplB, Ribosomal protein L2 (COG0090): RHAB15C_RS00940 (WP_194845561.1, 273 aa)
- RplC, Ribosomal protein L3 (COG0087): RHAB15C_RS00925 (WP_194845564.1, 214 aa)
- RplD, Ribosomal protein L4 (COG0088): RHAB15C_RS00930 (WP_194845563.1, 223 aa)
- RplE, Ribosomal protein L5 (COG0094): RHAB15C_RS00985 (WP_194845552.1, 180 aa)
- RplF, Ribosomal protein L6P/L9E (COG0097): RHAB15C_RS00995 (WP_194845550.1, 183 aa)
- RplI, Ribosomal protein L9 (COG0359): RHAB15C_RS05065 (WP_194844818.1, 155 aa)
- RplJ, Ribosomal protein L10 (COG0244): RHAB15C_RS02395 (WP_194844928.1, 172 aa)
- RplK, Ribosomal protein L11 (COG0080): RHAB15C_RS02385 (WP_194844926.1, 142 aa)
- RplL, Ribosomal protein L7/L12 (COG0222): RHAB15C_RS02400 (WP_246587602.1, 138 aa)
- RplM, Ribosomal protein L13 (COG0102): RHAB15C_RS04545 (WP_194845317.1, 149 aa)
- RplN, Ribosomal protein L14 (COG0093): RHAB15C_RS00975 (WP_194845554.1, 123 aa)
- RplO, Ribosomal protein L15 (COG0200): RHAB15C_RS01010 (WP_194845547.1, 152 aa)
- RplP, Ribosomal protein L16/L10AE (COG0197): RHAB15C_RS00960 (WP_194845557.1, 139 aa)
- RplQ, Ribosomal protein L17 (COG0203): RHAB15C_RS01035 (WP_194845543.1, 141 aa)
- RplR, Ribosomal protein L18 (COG0256): RHAB15C_RS01000 (WP_194845549.1, 123 aa)
- RplS, Ribosomal protein L19 (COG0335): RHAB15C_RS04440 (WP_194845338.1, 122 aa)
- RplT, Ribosomal protein L20 (COG0292): RHAB15C_RS02770 (WP_194845759.1, 118 aa)
- RplU, Ribosomal protein L21 (COG0261): RHAB15C_RS06035 (WP_194845231.1, 103 aa)
- RplV, Ribosomal protein L22 (COG0091): RHAB15C_RS00950 (WP_194845559.1, 111 aa)
- RplW, Ribosomal protein L23 (COG0089): RHAB15C_RS00935 (WP_194845562.1, 112 aa)
- RplX, Ribosomal protein L24 (COG0198): RHAB15C_RS00980 (WP_194845553.1, 110 aa)
- RplY, Ribosomal protein L25 (general stress protein Ctc) (COG1825): RHAB15C_RS05080 (WP_194844816.1, 186 aa)
- RpmA, Ribosomal protein L27 (COG0211): RHAB15C_RS06040 (WP_194845230.1, 83 aa)
- RpmB, Ribosomal protein L28 (COG0227): RHAB15C_RS04995 (WP_194844831.1, 91 aa)
- RpmC, Ribosomal protein L29 (COG0255): RHAB15C_RS00965 (WP_194845556.1, 64 aa)
- RpmE, Ribosomal protein L31 (COG0254): RHAB15C_RS04470 (WP_194845332.1, 108 aa)
- RpmF, Ribosomal protein L32 (COG0333): RHAB15C_RS05275 (WP_138106882.1, 60 aa)
- RpmH, Ribosomal protein L34 (COG0230): RHAB15C_RS05200 (WP_194844881.1, 44 aa)
- RpmI, Ribosomal protein L35 (COG0291): RHAB15C_RS02765 (WP_194845760.1, 65 aa)
- RpmJ, Ribosomal protein L36 (COG0257): RHAB15C_RS05195 (WP_138106870.1, 45 aa)
Not found in this genome: RpmD (COG1841), RpmG (COG0267)
